A KEGG organism pathway
Organism: Thermococcus barophilus (Prokaryotes > Archaea > Methanobacteriota > Thermococcus)
Derived from the reference map by orthology, which does not show that the pathway is active here.
Only part of this genome's gene assignments is listed here.

## Genes
- TERMP_00887: biofilm PGA synthesis PgaC-like N-glycosyltransferase [K11936; EC 2.4.1.-]

The pathway described above: Exopolysaccharide biosynthesis - Thermococcus barophilus
KEGG pathway tba00543
Class: Metabolism > Glycan biosynthesis and metabolism

Extracellular polysaccharides or exopolysaccharides (EPS) are diverse macromolecules synthesized by microorganisms and secreted into the surrounding environment. Major parts of biofilms for bacterial communities are formed by exopolysaccharides, such as colonic acid, alginate, Psl polysaccharide, poly-N-acetyl-glucosamine and vibrio polysaccharide. Other examples of EPSs include amylovoran and stewartan in plant-pathogenic bacteria, as well as industrially used xanthan.
